One subsystem of EMBL GEMs Williamwhitmania taraxaci A7P 90m, a genome-scale metabolic model of Williamwhitmania taraxaci A7P 90m: 10 reactions and 13 genes.
The model file names no subsystems; reactions are grouped by the subsystem or pathway that their identifiers have in BiGG, VMH, KEGG or MetaCyc, so a group may be only a fragment of its pathway.

- ATP [cytosol] + H2O [cytosol] + Calcium [extracellular space] -> ADP [cytosol] + Calcium [cytosol] + H+ [cytosol] + Phosphate [cytosol]. Calcium transport via ABC system (EC 3.6.3.8), encoded by WP_092440091.1.
- 2 H+ [cytosol] + 0.5 O2 [cytosol] + Ubiquinol-8 [cytosol] -> H2O [cytosol] + Ubiquinone-8 [cytosol] + 2 H+ [extracellular space]. Cytochrome oxidase bd (ubiquinol-8: 2 protons), encoded by WP_092440858.1 and WP_092440859.1.
- 2 H+ [cytosol] + Menaquinol 8 [cytosol] + 0.5 O2 [cytosol] -> H2O [cytosol] + Menaquinone 8 [cytosol] + 2 H+ [periplasm]. Cytochrome oxidase bd (menaquinol-8: 2 protons) (periplasm), encoded by WP_092440858.1 and WP_092440859.1.
- 2 H+ [cytosol] + 0.5 O2 [cytosol] + Ubiquinol-8 [cytosol] -> H2O [cytosol] + Ubiquinone-8 [cytosol] + 2 H+ [periplasm]. Cytochrome oxidase bd (ubiquinol-8: 2 protons) (periplasm), encoded by WP_092440858.1 and WP_092440859.1.
- H+ + NADPH + Ubiquinone-8 -> NADP+ + Ubiquinol-8 in the cytosol. NADPH Quinone Reductase (Ubiquinone-8), encoded by WP_092439735.1.
- 2 H+ [cytosol] + Nitrate [cytosol] + Ubiquinol-8 [cytosol] -> H2O [cytosol] + Nitrite [cytosol] + Ubiquinone-8 [cytosol] + 2 H+ [extracellular space]. Nitrate reductase (Ubiquinol-8), encoded by WP_092437984.1 and WP_092437986.1 and WP_092437988.1 and WP_092437990.1.
- 2 H+ [cytosol] + Nitrate [cytosol] + Ubiquinol-8 [cytosol] -> H2O [cytosol] + Nitrite [cytosol] + Ubiquinone-8 [cytosol] + 2 H+ [periplasm]. Nitrate reductase (Ubiquinol-8) (periplasm), encoded by WP_092437984.1 and WP_092437986.1 and WP_092437988.1 and WP_092437990.1.
- 2 H+ [cytosol] + Menaquinol 8 [cytosol] + Nitrate [cytosol] -> H2O [cytosol] + Menaquinone 8 [cytosol] + Nitrite [cytosol] + 2 H+ [extracellular space]. Nitrate reductase (Menaquinol-8), encoded by WP_092437984.1 and WP_092437986.1 and WP_092437988.1 and WP_092437990.1.
- 2 H+ [cytosol] + Menaquinol 8 [cytosol] + Nitrate [cytosol] -> H2O [cytosol] + Menaquinone 8 [cytosol] + Nitrite [cytosol] + 2 H+ [periplasm]. Nitrate reductase (Menaquinol-8) (periplasm), encoded by WP_092437984.1 and WP_092437986.1 and WP_092437988.1 and WP_092437990.1.
- H+ + NADPH + Oxidized thioredoxin -> NADP+ + Reduced thioredoxin in the cytosol. Thioredoxin reductase (NADPH) (EC 1.8.1.9), encoded by WP_092434938.1 or WP_092436114.1 or WP_092437656.1 or WP_092440024.1 or (WP_092437656.1 and WP_092437891.1) or (WP_092437656.1 and WP_092440024.1).

Genes: WP_092440091.1, WP_092440858.1, WP_092440859.1, WP_092439735.1, WP_092437984.1, WP_092437986.1, WP_092437988.1, WP_092437990.1, WP_092434938.1, WP_092436114.1, WP_092437656.1, WP_092440024.1, WP_092437891.1

Subsystem: Oxidative Phosphorylation